Hormone signaling - Formica exsecta (narrow-headed ant)
KEGG pathway fex04081
Organism: Formica exsecta (narrow-headed ant) (Eukaryotes > Animals > Insects > Hymenoptera)
Genes are placed on KEGG's reference pathway by orthology. The organism may not use every step.
Class: Environmental Information Processing > Signaling molecules and interaction

[Interactions and regulation (reference wiring, genes placed by orthology)]
  115241760 [TRHR] activates Galphaq group (Galphaq, Gbeta13F, Gbeta5, Ggamma1, Ggamma30A).
  Galphaq group activates Plc21C/115233798 [PLCB]/115236094 [PLCB].
  Urodilatin activates 115237946 [NPR1]/115240468 [NPR1].
  115237946 [NPR1]/115240468 [NPR1] activates 3',5'-Cyclic GMP.
  3',5'-Cyclic GMP activates for/115234366 [PRKG1].
  Dh44-R1 activates Galphaq group, Galphao group (Galphao, Gbeta13F, Gbeta5, Ggamma1, Ggamma30A, 115242663 [GNAI], 115242665 [GNAI]) and Galphas group (Galphas, Gbeta13F, Gbeta5, Ggamma1, Ggamma30A).
  Galphas group activates Adcy2 group (Adcy2, Ac3, Adcy8, Ac13E, 115235810 [ADCY5]).
  Adcy2 group activates 3',5'-Cyclic AMP.
  3',5'-Cyclic AMP activates 115238440 [PKA]/115238441 [PKA]/115245822 [PKA].
  Galphao group inhibits Adcy2 group.
  115241654 [HCRTR2] activates Galphaq group and Galphas group.
  Dopamine activates Dop1, Dop2R and the complex of Dop1 + Dop2R.
  Dop2R activates Galphao group.
  Dop1 activates Galphas group.
  Dop1 activates Galphaq group.
  Dop1 binds Dop2R.
  Galphao group activates Nos.
  115239236 [AVP] activates AkhR.
  AkhR activates Galphas group.
  chico activates Pi3K92E/115245827 [PIK3R1_2_3]/115245828 [PIK3R1_2_3].
  hop activates Stat92E.
  ETHR activates Galphas group and Galphaq group.
  115235598 [CCKAR] activates Galphaq group and cta group (cta, Gbeta13F, Gbeta5, Ggamma1, Ggamma30A).
  cta group activates Rho1.
  115241043 [SMAD1]/115243537 [SMAD1] activates Med.
  Src64B activates Pi3K92E/115245827 [PIK3R1_2_3]/115245828 [PIK3R1_2_3].
  115233291 [PTH1R]/115235792 [PTH1R] activates Galphaq group and Galphas group.

[Genes]
  115241760: uncharacterized protein LOC115241760 [K04282]
  Galphaq (115244065): guanine nucleotide-binding protein G(q) subunit alpha isoform X1 [K04634]
  Gbeta13F (115243808): guanine nucleotide-binding protein G(I)/G(S)/G(T) subunit beta-1 [K04536]
  Gbeta5 (115240670): guanine nucleotide-binding protein subunit beta-5 [K04539]
  Ggamma1 (115235066): guanine nucleotide-binding protein subunit gamma-1 [K04347]
  Ggamma30A (115237025): guanine nucleotide-binding protein subunit gamma-e [K04547]
  115233798: 1-phosphatidylinositol 4,5-bisphosphate phosphodiesterase-like isoform X1 [K05858; EC 3.1.4.11]
  115236094: 1-phosphatidylinositol 4,5-bisphosphate phosphodiesterase-like isoform X1 [K05858; EC 3.1.4.11]
  Plc21C (115243139): 1-phosphatidylinositol 4,5-bisphosphate phosphodiesterase classes I and II isoform X1 [K05858; EC 3.1.4.11]
  Galphas (115241541): guanine nucleotide-binding protein G(s) subunit alpha [K04632]
  Adcy2 (115233348): adenylate cyclase type 2 isoform X1 [K08042; EC 4.6.1.1]
  Ac3 (115245547): adenylate cyclase type 3-like [K08043; EC 4.6.1.1]
  115235810: adenylate cyclase type 6 isoform X1 [K08045; EC 4.6.1.1]
  Adcy8 (115242516): adenylyl cyclase 78C isoform X1 [K08048; EC 4.6.1.1]
  Ac13E (115243591): adenylate cyclase type 9 [K08049; EC 4.6.1.1]
  115238440: cAMP-dependent protein kinase catalytic subunit 1 [K04345; EC 2.7.11.11]
  115238441: cAMP-dependent protein kinase catalytic subunit 1 [K04345; EC 2.7.11.11]
  115245822: cAMP-dependent protein kinase catalytic subunit beta-like [K04345; EC 2.7.11.11]
  115242663: guanine nucleotide-binding protein G(i) subunit alpha-like [K04630]
  115242665: guanine nucleotide-binding protein G(i) subunit alpha-like [K04630]
  Galphao (115234505): guanine nucleotide-binding protein G(o) subunit alpha [K04534]
  Dh44-R1 (115233893): LOW QUALITY PROTEIN: diuretic hormone receptor-like [K04578]
  115241654: orexin receptor type 2-like [K04239]
  115239236: neurophysin 1-like [K05242]
  AkhR (115234912): oxytocin receptor-like isoform X1 [K04226]
  hop (115235358): tyrosine-protein kinase hopscotch [K04447; EC 2.7.10.2]
  Stat92E (115240525): signal transducer and activator of transcription 5B isoform X1 [K11224]
  kar (115246049): monocarboxylate transporter 10 isoform X1 [K08187]
  Src64B (115240812): tyrosine-protein kinase Src64B isoform X1 [K05704; EC 2.7.10.2]
  115233291: vasoactive intestinal polypeptide receptor 2-like [K04585]
  115235792: parathyroid hormone/parathyroid hormone-related peptide receptor-like isoform X1 [K04585]
  115237946: atrial natriuretic peptide receptor 1 [K12323; EC 4.6.1.2]
  115240468: atrial natriuretic peptide receptor 1-like [K12323; EC 4.6.1.2]
  115234366: cGMP-dependent protein kinase, isozyme 1 [K07376; EC 2.7.11.12]
  for (115240325): cGMP-dependent protein kinase, isozyme 2 forms cD4/T1/T3A/T3B isoform X1 [K07376; EC 2.7.11.12]
  Dop1 (115243111): dopamine receptor 1 isoform X1 [K04144]
  Dop2R (115233762): dopamine D2-like receptor isoform X1 [K04145]
  Nos (115240251): nitric oxide synthase, salivary gland [K13240; EC 1.14.13.39]
  115245936: insulin-like growth factor I isoform X1 [K05459]
  chico (115242179): insulin receptor substrate 1-B-like isoform X1 [K16172]
  Pi3K92E (115234077): phosphatidylinositol 4,5-bisphosphate 3-kinase catalytic subunit delta isoform [K00922; EC 2.7.1.153]
  115245827: uncharacterized protein LOC115245827 [K02649]
  115245828: phosphatidylinositol 3-kinase regulatory subunit gamma-like [K02649]
  ETHR (115244866): growth hormone secretagogue receptor type 1 [K04284]
  cta (115234956): guanine nucleotide-binding protein subunit alpha homolog [K04346]
  Rho1 (115242671): ras-like GTP-binding protein Rho1 isoform X1 [K04513]
  115235598: cholecystokinin receptor type A-like isoform X1 [K04194]
  sax (115246101): activin receptor type-1-like [K04675; EC 2.7.11.30]
  tkv (115239944): bone morphogenetic protein receptor type-1B [K13578; EC 2.7.11.30]
  115241043: protein mothers against dpp-like [K04676]
  115243537: protein mothers against dpp-like [K04676]
  Med (115234205): mothers against decapentaplegic homolog 4 isoform X1 [K04501]
  AdipoR (115239079): adiponectin receptor protein [K07297]
  Lkb1 (115234099): serine/threonine-protein kinase STK11 isoform X1 [K07298; EC 2.7.11.1]
  AkhR (115236567): gonadotropin-releasing hormone II receptor isoform X1 [K28251]
  Crzr (115237562): gonadotropin-releasing hormone receptor-like [K28250]
  Ilp1 (115238986): LIRP isoform X1
